UDP-alpha-D-glucuronate biosynthesis in Naja naja

Class: Nucleotide-sugar biosynthesis. Proteins placed by automatic annotation (unreviewed entries).

Sub-pathway: UDP-alpha-D-glucuronate from UDP-alpha-D-glucose
Step 1 of 1: UDP-glucose 6-dehydrogenase (EC 1.1.1.22). Genes: UGDH (A0A8C6X3R6)
  UDP-alpha-D-glucose + 2 NAD(+) + H2O = UDP-alpha-D-glucuronate + 2 NADH + 3 H(+) [RHEA:23596]
